# Purine metabolism - Nymphalis io (European peacock)
KEGG pathway niq00230
Organism: Nymphalis io (European peacock) (Eukaryotes > Animals > Insects > Lepidoptera)
Projected from a reference pathway through KEGG orthologs, so not all of it need apply to this organism.
Only part of this genome's gene assignments is listed here.
Class: Metabolism > Nucleotide metabolism

De novo purine biosynthesis, PRPP + glutamine => IMP (module M00048, complete in this genome)
1) 5-Phospho-alpha-D-ribose 1-diphosphate + L-Glutamine => 5-Phosphoribosylamine. 5-Phosphoribosylamine + Diphosphate + L-Glutamate <=> L-Glutamine + 5-Phospho-alpha-D-ribose 1-diphosphate + H2O (R01072, EC 2.4.2.14). Catalysed by amidophosphoribosyltransferase: 126777252.
2) 5-Phosphoribosylamine => 5'-Phosphoribosylglycinamide. ATP + 5-Phosphoribosylamine + Glycine <=> ADP + Orthophosphate + 5'-Phosphoribosylglycinamide (R04144, EC 6.3.4.13). Catalysed by phosphoribosylamine--glycine ligase / phosphoribosylglycinamide formyltransferase / phosphoribosylformylglycinamidine cyclo-ligase: Gart (126773767).
3) 5'-Phosphoribosylglycinamide => 5'-Phosphoribosyl-N-formylglycinamide. 10-Formyltetrahydrofolate + 5'-Phosphoribosylglycinamide <=> Tetrahydrofolate + 5'-Phosphoribosyl-N-formylglycinamide (R04325, EC 2.1.2.2). Catalysed by phosphoribosylamine--glycine ligase / phosphoribosylglycinamide formyltransferase / phosphoribosylformylglycinamidine cyclo-ligase: Gart.
4) 5'-Phosphoribosyl-N-formylglycinamide => 2-(Formamido)-N1-(5'-phosphoribosyl)acetamidine. ATP + 5'-Phosphoribosyl-N-formylglycinamide + L-Glutamine + H2O <=> ADP + Orthophosphate + 2-(Formamido)-N1-(5'-phosphoribosyl)acetamidine + L-Glutamate (R04463, EC 6.3.5.3). Catalysed by phosphoribosylformylglycinamidine synthase: Pfas (126768605).
5) 2-(Formamido)-N1-(5'-phosphoribosyl)acetamidine => Aminoimidazole ribotide. ATP + 2-(Formamido)-N1-(5'-phosphoribosyl)acetamidine <=> ADP + Orthophosphate + Aminoimidazole ribotide (R04208, EC 6.3.3.1). Catalysed by phosphoribosylamine--glycine ligase / phosphoribosylglycinamide formyltransferase / phosphoribosylformylglycinamidine cyclo-ligase: Gart.
6) Aminoimidazole ribotide => 5-Carboxyamino-1-(5-phospho-D-ribosyl)imidazole. Reaction R07404.
7) 5-Carboxyamino-1-(5-phospho-D-ribosyl)imidazole <=> 1-(5-Phospho-D-ribosyl)-5-amino-4-imidazolecarboxylate. Reaction R07405.
- Alternative to steps 6-7: Aminoimidazole ribotide <=> 1-(5-Phospho-D-ribosyl)-5-amino-4-imidazolecarboxylate. 1-(5-Phospho-D-ribosyl)-5-amino-4-imidazolecarboxylate <=> Aminoimidazole ribotide + CO2 (R04209, EC 4.1.1.21). Catalysed by phosphoribosylaminoimidazole carboxylase / phosphoribosylaminoimidazole-succinocarboxamide synthase: Paics (126777364).
8) 1-(5-Phospho-D-ribosyl)-5-amino-4-imidazolecarboxylate <=> 1-(5'-Phosphoribosyl)-5-amino-4-(N-succinocarboxamide)-imidazole. ATP + 1-(5-Phospho-D-ribosyl)-5-amino-4-imidazolecarboxylate + L-Aspartate <=> ADP + Orthophosphate + 1-(5'-Phosphoribosyl)-5-amino-4-(N-succinocarboxamide)-imidazole (R04591, EC 6.3.2.6). Catalysed by phosphoribosylaminoimidazole carboxylase / phosphoribosylaminoimidazole-succinocarboxamide synthase: Paics.
9) 1-(5'-Phosphoribosyl)-5-amino-4-(N-succinocarboxamide)-imidazole <=> 1-(5'-Phosphoribosyl)-5-amino-4-imidazolecarboxamide. 1-(5'-Phosphoribosyl)-5-amino-4-(N-succinocarboxamide)-imidazole <=> Fumarate + 1-(5'-Phosphoribosyl)-5-amino-4-imidazolecarboxamide (R04559, EC 4.3.2.2). Catalysed by adenylosuccinate lyase: Adsl (126770700).
10) 1-(5'-Phosphoribosyl)-5-amino-4-imidazolecarboxamide => 1-(5'-Phosphoribosyl)-5-formamido-4-imidazolecarboxamide. 10-Formyltetrahydrofolate + 1-(5'-Phosphoribosyl)-5-amino-4-imidazolecarboxamide <=> Tetrahydrofolate + 1-(5'-Phosphoribosyl)-5-formamido-4-imidazolecarboxamide (R04560, EC 2.1.2.3). Catalysed by phosphoribosylaminoimidazolecarboxamide formyltransferase / IMP cyclohydrolase: 126769271.
11) 1-(5'-Phosphoribosyl)-5-formamido-4-imidazolecarboxamide <=> IMP. IMP + H2O <=> 1-(5'-Phosphoribosyl)-5-formamido-4-imidazolecarboxamide (R01127, EC 3.5.4.10). Catalysed by phosphoribosylaminoimidazolecarboxamide formyltransferase / IMP cyclohydrolase: 126769271.

Adenine ribonucleotide degradation, AMP => Urate (module M00958, complete in this genome)
1) AMP => IMP. AMP + H2O <=> IMP + Ammonia (R00181, EC 3.5.4.6). Catalysed by AMP deaminase: 126776045.
2) IMP => Inosine. IMP + H2O <=> Inosine + Orthophosphate (R01126, EC 3.1.3.5). Catalysed by 5'-nucleotidase: Nt5b (126772181), 126777046.
3) From the substrate of step 1: AMP => Adenosine. AMP + H2O <=> Adenosine + Orthophosphate (R00183, EC 3.1.3.5). Catalysed by 5'-nucleotidase: Nt5b, 126777046.
4) Adenosine => Inosine. Adenosine + H2O <=> Inosine + Ammonia (R01560, EC 3.5.4.4). Catalysed by adenosine deaminase CECR1: 126775440, 126775441, 126775442.
5) Inosine <=> Hypoxanthine. Inosine + Orthophosphate <=> Hypoxanthine + alpha-D-Ribose 1-phosphate (R01863, EC 2.4.2.1). Catalysed by purine-nucleoside phosphorylase: 126774561.
6) Hypoxanthine => Xanthine. Hypoxanthine + NAD+ + H2O <=> Xanthine + NADH + H+ (R01768, EC 1.17.1.4). Catalysed by xanthine dehydrogenase/oxidase: 126769429, 126769431, 126769432, 126769434, 126769439, 126769560, ry (126771035), 126771036. Alternatively: Hypoxanthine + Oxygen + H2O <=> Xanthine + Hydrogen peroxide (R01769, EC 1.17.3.2). Catalysed by xanthine dehydrogenase/oxidase: 126769429, 126769431, 126769432, 126769434, 126769439, 126769560, ry, 126771036.
7) Xanthine => Urate. Xanthine + NAD+ + H2O <=> Urate + NADH + H+ (R02103, EC 1.17.1.4). Catalysed by xanthine dehydrogenase/oxidase: 126769429, 126769431, 126769432, 126769434, 126769439, 126769560, ry, 126771036. Alternatively: Xanthine + H2O + Oxygen <=> Urate + Hydrogen peroxide (R02107, EC 1.17.3.2). Catalysed by xanthine dehydrogenase/oxidase: 126769429, 126769431, 126769432, 126769434, 126769439, 126769560, ry, 126771036.

Adenine ribonucleotide biosynthesis, IMP => ADP,ATP (module M00049, complete in this genome)
1) IMP => N6-(1,2-Dicarboxyethyl)-AMP. GTP + IMP + L-Aspartate <=> GDP + Orthophosphate + N6-(1,2-Dicarboxyethyl)-AMP (R01135, EC 6.3.4.4). Catalysed by adenylosuccinate synthase: Adss (126776212).
2) N6-(1,2-Dicarboxyethyl)-AMP => AMP. N6-(1,2-Dicarboxyethyl)-AMP <=> Fumarate + AMP (R01083, EC 4.3.2.2). Catalysed by adenylosuccinate lyase: Adsl.
3) AMP <=> ADP. ATP + AMP <=> 2 ADP (R00127, EC 2.7.4.3). Catalysed by adenylate kinase: Ak2 (126769426), Ak1 (126781331); adenylate kinase: Ak6 (126772682). Alternatively: Nucleoside triphosphate + AMP <=> NDP + ADP (R00333, EC 2.7.4.10). Catalysed by nucleoside-triphosphate--adenylate kinase: Ak3 (126775747).
4) ADP <=> ATP. ATP + NDP <=> ADP + Nucleoside triphosphate (R00331, EC 2.7.4.6). Catalysed by nucleoside-diphosphate kinase: nmdyn-D7 (126768306), 126771684, awd (126779739).

Guanine ribonucleotide biosynthesis, IMP => GDP,GTP (module M00050, complete in this genome)
1) IMP => Xanthosine 5'-phosphate. IMP + NAD+ + H2O <=> Xanthosine 5'-phosphate + NADH + H+ (R01130, EC 1.1.1.205). Catalysed by IMP dehydrogenase: ras (126781682).
2) Xanthosine 5'-phosphate => GMP. ATP + Xanthosine 5'-phosphate + Ammonia <=> AMP + Diphosphate + GMP (R01230, EC 6.3.5.2). Catalysed by GMP synthase (glutamine-hydrolysing): bur (126771592). Alternatively: ATP + Xanthosine 5'-phosphate + L-Glutamine + H2O <=> AMP + Diphosphate + GMP + L-Glutamate (R01231, EC 6.3.5.2). Catalysed by GMP synthase (glutamine-hydrolysing): bur.
3) GMP <=> GDP. ATP + GMP <=> ADP + GDP (R00332, EC 2.7.4.8). Catalysed by guanylate kinase: 126772206.
4) GDP <=> GTP. ATP + GDP <=> ADP + GTP (R00330, EC 2.7.4.6). Catalysed by nucleoside-diphosphate kinase: nmdyn-D7, 126771684, awd.

Guanine ribonucleotide degradation, GMP => Urate (module M00959, complete in this genome)
1) GMP => Guanosine. GMP + H2O <=> Guanosine + Orthophosphate (R01227, EC 3.1.3.5). Catalysed by 5'-nucleotidase: Nt5b, 126777046.
2) Guanosine <=> Guanine. Guanosine + Orthophosphate <=> Guanine + alpha-D-Ribose 1-phosphate (R02147, EC 2.4.2.1). Catalysed by purine-nucleoside phosphorylase: 126774561.
3) Guanine => Xanthine. Guanine + H2O <=> Xanthine + Ammonia (R01676, EC 3.5.4.3). Catalysed by guanine deaminase: 126776577.
4) Xanthine => Urate. Reaction R02103 (126769429, 126769431, 126769432, 126769434, 126769439, 126769560, ry, 126771036), as in step 7 of module M00958. Alternatively: Reaction R02107 (126769429, 126769431, 126769432, 126769434, 126769439, 126769560, ry, 126771036), as in step 7 of module M00958.

Deoxyribonucleotide biosynthesis, ADP/GDP/CDP/UDP => dATP/dGTP/dCTP/dUTP (module M00053, complete in this genome)
1) ADP => dADP. dADP + Thioredoxin disulfide + H2O <=> Thioredoxin + ADP (R02017, EC 1.17.4.1). Catalysed by ribonucleoside-diphosphate reductase subunit M1: RnrL (126771110); ribonucleoside-diphosphate reductase subunit M2: RnrS (126768359).
2) dADP <=> dATP. ATP + dADP <=> ADP + dATP (R01137, EC 2.7.4.6). Catalysed by nucleoside-diphosphate kinase: nmdyn-D7, 126771684, awd.
3) New starting compound: GDP => dGDP. dGDP + Thioredoxin disulfide + H2O <=> GDP + Thioredoxin (R02019, EC 1.17.4.1). Catalysed by ribonucleoside-diphosphate reductase subunit M1: RnrL; ribonucleoside-diphosphate reductase subunit M2: RnrS.
4) dGDP <=> dGTP. ATP + dGDP <=> ADP + dGTP (R01857, EC 2.7.4.6). Catalysed by nucleoside-diphosphate kinase: nmdyn-D7, 126771684, awd.
5) New starting compound: CDP => dCDP. dCDP + Thioredoxin disulfide + H2O <=> Thioredoxin + CDP (R02024, EC 1.17.4.1). Catalysed by ribonucleoside-diphosphate reductase subunit M1: RnrL; ribonucleoside-diphosphate reductase subunit M2: RnrS.
6) dCDP => dCTP. ATP + dCDP <=> ADP + dCTP (R02326, EC 2.7.4.6). Catalysed by nucleoside-diphosphate kinase: nmdyn-D7, 126771684, awd.
7) New starting compound: UDP => dUDP. dUDP + Thioredoxin disulfide + H2O <=> Thioredoxin + UDP (R02018, EC 1.17.4.1). Catalysed by ribonucleoside-diphosphate reductase subunit M1: RnrL; ribonucleoside-diphosphate reductase subunit M2: RnrS.
8) dUDP => dUTP. ATP + dUDP <=> ADP + dUTP (R02331, EC 2.7.4.6). Catalysed by nucleoside-diphosphate kinase: nmdyn-D7, 126771684, awd.

Purine degradation, xanthine => urea (module M00546, partly present)
1) Xanthine => Urate. Reaction R02103 (126769429, 126769431, 126769432, 126769434, 126769439, 126769560, ry, 126771036), as in step 7 of module M00958. Alternatively: Reaction R02107 (126769429, 126769431, 126769432, 126769434, 126769439, 126769560, ry, 126771036), as in step 7 of module M00958.
2) Urate => 5-Hydroxyisourate. Urate + Oxygen + H2O <=> 5-Hydroxyisourate + Hydrogen peroxide (R02106, EC 1.7.3.3). Catalysed by urate oxidase: Uro (126781382).
3) 5-Hydroxyisourate => 5-Hydroxy-2-oxo-4-ureido-2,5-dihydro-1H-imidazole-5-carboxylate. Reaction R06601.
4) 5-Hydroxy-2-oxo-4-ureido-2,5-dihydro-1H-imidazole-5-carboxylate => (S)-Allantoin. 5-Hydroxy-2-oxo-4-ureido-2,5-dihydro-1H-imidazole-5-carboxylate <=> (S)-Allantoin + CO2 (R06604, EC 4.1.1.97). Catalysed by 2-oxo-4-hydroxy-4-carboxy-5-ureidoimidazoline decarboxylase: 126768267.
5) (S)-Allantoin <=> Allantoate. (S)-Allantoin + H2O <=> Allantoate (R02425, EC 3.5.2.5). Catalysed by allantoinase: 126769858, 126770274.
6) Allantoate <=> Urea. Allantoate + H2O <=> (S)-Ureidoglycolate + Urea (R02422, EC 3.5.3.4). Catalysed by allantoicase: 126768982.

Further reactions
- D-Ribose 5-phosphate => 5-Phospho-alpha-D-ribose 1-diphosphate. ATP + D-Ribose 5-phosphate <=> AMP + 5-Phospho-alpha-D-ribose 1-diphosphate (R01049, EC 2.7.6.1). Catalysed by ribose-phosphate pyrophosphokinase: 126773275, Prps (126773277).
- 1-(5'-Phosphoribosyl)-5-amino-4-imidazolecarboxamide <=> 5-Amino-4-imidazolecarboxyamide. 1-(5'-Phosphoribosyl)-5-amino-4-imidazolecarboxamide + Diphosphate <=> 5-Amino-4-imidazolecarboxyamide + 5-Phospho-alpha-D-ribose 1-diphosphate (R04378, EC 2.4.2.7). Catalysed by adenine phosphoribosyltransferase: Aprt (126777718).
- Adenine <=> Deoxyadenosine. Deoxyadenosine + Orthophosphate <=> Adenine + 2-Deoxy-D-ribose 1-phosphate (R02557, EC 2.4.2.1). Catalysed by purine-nucleoside phosphorylase: 126774561.
- Deoxyadenosine => dAMP. ATP + Deoxyadenosine <=> ADP + dAMP (R02089, EC 2.7.1.145). Catalysed by deoxynucleoside kinase: 126769380, 126770645.
- dAMP <=> dADP. ATP + dAMP <=> ADP + dADP (R01547, EC 2.7.4.3). Catalysed by adenylate kinase: Ak2, Ak1; adenylate kinase: Ak6.
- dAMP <=> Deoxyadenosine. dAMP + H2O <=> Deoxyadenosine + Orthophosphate (R02088, EC 3.1.3.5, 3.1.3.89). Catalysed by 5'-nucleotidase: Nt5b, 126777046; 5'-deoxynucleotidase: 126768691.
- Deoxyadenosine => Deoxyinosine. Deoxyadenosine + H2O <=> Deoxyinosine + Ammonia (R02556, EC 3.5.4.4). Catalysed by adenosine deaminase CECR1: 126775440, 126775441, 126775442.
- Deoxyinosine <=> Hypoxanthine. Deoxyinosine + Orthophosphate <=> Hypoxanthine + 2-Deoxy-D-ribose 1-phosphate (R02748, EC 2.4.2.1). Catalysed by purine-nucleoside phosphorylase: 126774561.
- Adenine => 8-Hydroxyadenine. Adenine + NAD+ + H2O <=> 8-Hydroxyadenine + NADH + H+ (R12987, EC 1.17.1.4). Catalysed by xanthine dehydrogenase/oxidase: 126769429, 126769431, 126769432, 126769434, 126769439, 126769560, ry, 126771036.
- 8-Hydroxyadenine => 2,8-Dihydroxyadenine. 8-Hydroxyadenine + NAD+ + H2O <=> 2,8-Dihydroxyadenine + NADH + H+ (R12988, EC 1.17.1.4). Catalysed by xanthine dehydrogenase/oxidase: 126769429, 126769431, 126769432, 126769434, 126769439, 126769560, ry, 126771036.
- 8-Hydroxyadenine => 2,8-Dihydroxyadenine. 8-Hydroxyadenine + H2O + Oxygen <=> 2,8-Dihydroxyadenine + Hydrogen peroxide (R12990, EC 1.17.3.2). Catalysed by xanthine dehydrogenase/oxidase: 126769429, 126769431, 126769432, 126769434, 126769439, 126769560, ry, 126771036.
- Adenine => 8-Hydroxyadenine. Adenine + H2O + Oxygen <=> 8-Hydroxyadenine + Hydrogen peroxide (R12989, EC 1.17.3.2). Catalysed by xanthine dehydrogenase/oxidase: 126769429, 126769431, 126769432, 126769434, 126769439, 126769560, ry, 126771036.
- AMP <=> Adenine. AMP + Diphosphate <=> Adenine + 5-Phospho-alpha-D-ribose 1-diphosphate (R00190, EC 2.4.2.7). Catalysed by adenine phosphoribosyltransferase: Aprt.
- Adenosine <=> AMP. ATP + Adenosine <=> ADP + AMP (R00185, EC 2.7.1.20). Catalysed by adenosine kinase: Adk2 (126771632).
- Adenosine <=> Adenine. Adenosine + Orthophosphate <=> Adenine + alpha-D-Ribose 1-phosphate (R01561, EC 2.4.2.1). Catalysed by purine-nucleoside phosphorylase: 126774561.
- Xanthosine 5'-phosphate => Xanthosine. Xanthosine 5'-phosphate + H2O <=> Xanthosine + Orthophosphate (R02719, EC 3.1.3.5). Catalysed by 5'-nucleotidase: Nt5b, 126777046.
- Xanthosine <=> Xanthine. Xanthosine + Orthophosphate <=> Xanthine + alpha-D-Ribose 1-phosphate (R02297, EC 2.4.2.1). Catalysed by purine-nucleoside phosphorylase: 126774561.
- P1,P4-Bis(5'-adenosyl)tetraphosphate => ATP. P1,P4-Bis(5'-adenosyl)tetraphosphate + H2O <=> ATP + AMP (R00184, EC 3.6.1.17). Catalysed by bis(5'-nucleosidyl)-tetraphosphatase: Apf (126774690).
- ATP => ADP. ATP + H2O <=> ADP + Orthophosphate (R00086, EC 3.6.1.15). Catalysed by nucleoside-triphosphatase: 126770456.
- ATP => 3',5'-Cyclic AMP. ATP <=> 3',5'-Cyclic AMP + Diphosphate (R00089, EC 4.6.1.1). Catalysed by adenylate cyclase: 126768274; adenylate cyclase 1: rut (126770280); adenylate cyclase 2: 126774451; adenylate cyclase 3: Ac3 (126780236); adenylate cyclase 5: 126780709; adenylate cyclase 8: Adcy8 (126776308); adenylate cyclase 9: Ac13E (126781819); adenylate cyclase 10: 126776608.
- 3',5'-Cyclic AMP => AMP. 3',5'-Cyclic AMP + H2O <=> AMP (R00191, EC 3.1.4.17, 3.1.4.53). Catalysed by cAMP-specific phosphodiesterase 4: dnc (126768474); dual 3',5'-cyclic-AMP and -GMP phosphodiesterase 11: Pde11 (126771825); calcium/calmodulin-dependent 3',5'-cyclic nucleotide phosphodiesterase: Pde1c (126781210); cGMP-dependent 3',5'-cyclic phosphodiesterase: 126771498; high affinity cAMP-specific and IBMX-insensitive 3',5'-cyclic phosphodiesterase 8: Pde8 (126774820); cAMP and cAMP-inhibited cGMP 3',5'-cyclic phosphodiesterase 10: 126772176, 126780713.
- GMP => IMP. IMP + Ammonia + NADP+ <=> GMP + NADPH + H+ (R01134, EC 1.7.1.7). Catalysed by GMP reductase: 126777094.
- GDP => GMP. GDP + H2O <=> GMP + Orthophosphate (R00328, EC 3.6.1.6). Catalysed by ectonucleoside triphosphate diphosphohydrolase 5/6: NTPase (126775249); soluble calcium-activated nucleotidase 1: 126770586.
- dGTP => dGMP. dGTP + H2O <=> dGMP + Diphosphate (R01855, EC 3.6.1.-). Catalysed by XTP/dITP diphosphohydrolase: 126781394.
- dGMP <=> Deoxyguanosine. dGMP + H2O <=> Deoxyguanosine + Orthophosphate (R01968, EC 3.1.3.5, 3.1.3.89). Catalysed by 5'-nucleotidase: Nt5b, 126777046; 5'-deoxynucleotidase: 126768691.
- Deoxyguanosine <=> dGMP. ATP + Deoxyguanosine <=> ADP + dGMP (R01967, EC 2.7.1.145). Catalysed by deoxynucleoside kinase: 126769380, 126770645.
- dGMP <=> dGDP. ATP + dGMP <=> ADP + dGDP (R02090, EC 2.7.4.8). Catalysed by guanylate kinase: 126772206.
- N6-Succino-2-amino-2'-deoxyadenylate => dZMP. N6-Succino-2-amino-2'-deoxyadenylate <=> dZMP + Fumarate (R12851, EC 4.3.2.2). Catalysed by adenylosuccinate lyase: Adsl.
- dZMP => dZDP. dZMP + ATP <=> dZDP + ADP (R12852, EC 2.7.4.8). Catalysed by guanylate kinase: 126772206.
- dZDP => dZTP. dZDP + ATP <=> dZTP + ADP (R12853, EC 2.7.4.6). Catalysed by nucleoside-diphosphate kinase: nmdyn-D7, 126771684, awd.
- Deoxyguanosine <=> Guanine. Deoxyguanosine + Orthophosphate <=> Guanine + 2-Deoxy-D-ribose 1-phosphate (R01969, EC 2.4.2.1). Catalysed by purine-nucleoside phosphorylase: 126774561.
- GTP => 3',5'-Cyclic GMP. GTP <=> 3',5'-Cyclic GMP + Diphosphate (R00434, EC 4.6.1.1, 4.6.1.2). Catalysed by adenylate cyclase: 126768274; guanylate cyclase, other: 126769879, 126770878, 126772794, Gyc88E (126778094); adenylate cyclase 1: rut; adenylate cyclase 2: 126774451; adenylate cyclase 3: Ac3; adenylate cyclase 5: 126780709; adenylate cyclase 8: Adcy8; adenylate cyclase 9: Ac13E; adenylate cyclase 10: 126776608; guanylate cyclase soluble subunit alpha: Gycalpha99B (126776781); guanylate cyclase soluble subunit beta: Gycbeta100B (126776796); guanylate cyclase 2F: 126776334; atrial natriuretic peptide receptor 1: 126774796, Gcy (126776469).
- 3',5'-Cyclic GMP => GMP. 3',5'-Cyclic GMP + H2O <=> GMP (R01234, EC 3.1.4.17, 3.1.4.35). Catalysed by dual 3',5'-cyclic-AMP and -GMP phosphodiesterase 11: Pde11; calcium/calmodulin-dependent 3',5'-cyclic nucleotide phosphodiesterase: Pde1c; retinal rod rhodopsin-sensitive cGMP 3',5'-cyclic phosphodiesterase subunit delta: PrBP (126781870); cGMP-specific 3',5'-cyclic phosphodiesterase, invertebrate: 126778087; cGMP-dependent 3',5'-cyclic phosphodiesterase: 126771498; cAMP and cAMP-inhibited cGMP 3',5'-cyclic phosphodiesterase 10: 126772176, 126780713.
- GTP => P1,P4-Bis(5'-guanosyl) tetraphosphate. P1,P4-Bis(5'-guanosyl) tetraphosphate + H2O <=> GTP + GMP (R01232, EC 3.6.1.17). Catalysed by bis(5'-nucleosidyl)-tetraphosphatase: Apf.
- IDP <=> ITP. ATP + IDP <=> ADP + ITP (R00722, EC 2.7.4.6). Catalysed by nucleoside-diphosphate kinase: nmdyn-D7, 126771684, awd.
- ITP => IMP. ITP + H2O <=> IMP + Diphosphate (R00720, EC 3.6.1.66). Catalysed by XTP/dITP diphosphohydrolase: 126781394.
- IDP => IMP. IDP + H2O <=> IMP + Orthophosphate (R00961, EC 3.6.1.6). Catalysed by ectonucleoside triphosphate diphosphohydrolase 5/6: NTPase; soluble calcium-activated nucleotidase 1: 126770586.
- ADP-ribose => D-Ribose 5-phosphate. ADP-ribose + H2O <=> AMP + D-Ribose 5-phosphate (R01054, EC 3.6.1.13). Catalysed by ADP-ribose diphosphatase: 126773570.
- alpha-D-Ribose 1-phosphate <=> D-Ribose 5-phosphate (R01057, EC 5.4.2.2, 5.4.2.7). Catalysed by phosphoglucomutase: Pgm1 (126771603); phosphoglucomutase / phosphopentomutase: Pgm2a (126771456).
- P1,P4-Bis(5'-xanthosyl) tetraphosphate => XTP. P1,P4-Bis(5'-xanthosyl) tetraphosphate + H2O <=> XTP + Xanthosine 5'-phosphate (R02805, EC 3.6.1.17). Catalysed by bis(5'-nucleosidyl)-tetraphosphatase: Apf.
- XTP => Xanthosine 5'-phosphate. XTP + H2O <=> Xanthosine 5'-phosphate + Diphosphate (R02720, EC 3.6.1.66). Catalysed by XTP/dITP diphosphohydrolase: 126781394.
- dIDP <=> dITP. ATP + dIDP <=> ADP + dITP (R03530, EC 2.7.4.6). Catalysed by nucleoside-diphosphate kinase: nmdyn-D7, 126771684, awd.
- dITP => 2'-Deoxyinosine 5'-phosphate. dITP + H2O <=> 2'-Deoxyinosine 5'-phosphate + Diphosphate (R03531, EC 3.6.1.66). Catalysed by XTP/dITP diphosphohydrolase: 126781394.
- Sulfate => Adenylyl sulfate. ATP + Sulfate <=> Diphosphate + Adenylyl sulfate (R00529, EC 2.7.7.4). Catalysed by 3'-phosphoadenosine 5'-phosphosulfate synthase: Papss (126768640).
- Adenylyl sulfate => 3'-Phosphoadenylyl sulfate. ATP + Adenylyl sulfate <=> ADP + 3'-Phosphoadenylyl sulfate (R00509, EC 2.7.1.25). Catalysed by 3'-phosphoadenosine 5'-phosphosulfate synthase: Papss.

Modules complete in this genome
- De novo purine biosynthesis, PRPP + glutamine => IMP (M00048)
- Adenine ribonucleotide biosynthesis, IMP => ADP,ATP (M00049)
- Guanine ribonucleotide biosynthesis, IMP => GDP,GTP (M00050)
- Deoxyribonucleotide biosynthesis, ADP/GDP/CDP/UDP => dATP/dGTP/dCTP/dUTP (M00053)
- PRPP biosynthesis, ribose-5P => PRPP (M00005)
- Guanine ribonucleotide degradation, GMP => Urate (M00959)
- Adenine ribonucleotide degradation, AMP => Urate (M00958)
